Pathway: Toxoplasmosis - Saimiri boliviensis boliviensis (Bolivian squirrel monkey)
KEGG pathway sbq05145
Organism: Saimiri boliviensis boliviensis (Bolivian squirrel monkey) (Eukaryotes > Animals > Mammals > Primates)
The steps and any description are KEGG's general ones. This genome's genes are matched to them by orthology.
Class: Human Diseases > Infectious disease: parasitic

Toxoplasma gondii is an obligate intracellular parasite that is prevalent worldwide. The tachyzoite form acquired by oral ingestion downmodulates proinflammatory signaling pathways via various mechanisms. During early infection, nuclear translocation of NFkB is temporally blocked and p38 MAPK phosphorylation is prevented, suppressing IL-12 production. Another pathway for IL-12 induction occurs through CCR5 dependent pathway, but parasitic induction of an eicosanoid LXA4 contributes to the downregulation of IL-12. Direct activation of STAT3 by the parasite enhance anti-inflammatory function of IL-10 and TGF beta. T. gondii can cause lifelong chronic infection by establishing an anti-apoptotic environment through induction of bcl-2 or IAPs and by redirecting LDL-mediated cholesterol transport to scavenge nutrients from the host.

Interactions and regulation (reference wiring, genes placed by orthology):
- Key: -> activation, -| inhibition, => induced expression, =| repressed expression, --- binding, -+- dissociation, ..> indirect effect, -/- lost interaction, ... state change.
- IFNG --- IFNGR1/IFNGR2
- IFNGR1/IFNGR2 --- JAK1
- JAK1 -> STAT1 (phosphorylation)
- STAT1 -> CIITA
- STAT1 => NOS2
- CIITA => 101034208 [MHC2] group (101034208 [MHC2], 101034517 [MHC2], 101038711 [MHC2], 101039220 [MHC2], 101039757 [MHC2], 101040088 [MHC2], 101041326 [MHC2], 101041640 [MHC2], 101052651 [MHC2], 101052879 [MHC2], 101052977 [MHC2], 101053201 [MHC2], 101053828 [MHC2], 101054155 [MHC2], 101054478 [MHC2], 104650606 [MHC2])
- LY96 --- TLR4
- TLR4 -> MYD88
- MYD88 -> IRAK1/IRAK4
- IRAK1/IRAK4 -> TRAF6
- TRAF6 -> the complex of TAB1/TAB2 + MAP3K7
- SOCS1 -| JAK1 (binding/association)
- LAMC1 group (LAMC1, LAMB1, LAMA2, LAMA1, LAMA3, LAMA5, LAMA4, LAMB2, LAMB3, LAMB4, LAMC2, LAMC3, 104650868 [LAMA3_5]) --- ITGA6/ITGB1
- HSPA8 group (HSPA8, HSPA1A, HSPA1L, HSPA6) --- TLR2
- TLR2 -> MYD88
- MAP3K7 -> MAP2K3/MAP2K6; CHUK/IKBKB/IKBKG (phosphorylation)
- MAP3K7 -> MAPK9/MAPK8/MAPK10; MAPK3/MAPK1 (phosphorylation, indirect effect)
- MAP2K3/MAP2K6 -> MAPK14 group (MAPK14, MAPK12, MAPK13, MAPK11) (phosphorylation)
- CHUK/IKBKB/IKBKG phosphorylates NFKBIA/NFKBIB
- NFKBIA/NFKBIB -+- NFKB1/RELA
- NFKB1/RELA => NOS2; IL12A/IL12B; TNF; BCL2/BCL2L1; BIRC2 group (BIRC2, BIRC3, XIAP, BIRC7)
- BIRC2 group -| CASP9; CASP3
- CASP9 -> CASP3
- TNF --- TNFRSF1A
- TNFRSF1A -> CASP8 (indirect effect)
- CASP8 -> CASP3
- CD40LG --- CD40
- CD40 => IL12A/IL12B (indirect effect)
- GNAI3 group (GNAI3, GNAI2, GNAI1, GNAO1) -> PIK3CG/PIK3R5/PIK3R6 (indirect effect)
- PIK3CG/PIK3R5/PIK3R6 -> PDPK1 via Phosphatidylinositol-3,4,5-trisphosphate
- PDPK1 -> AKT1/AKT2/AKT3 (phosphorylation)
- AKT1/AKT2/AKT3 -| BAD (phosphorylation)
- 101033270 [CYC]/101034412 [CYC] -> CASP9
- PPIF -> CCR5
- CCR5 -> GNAI3 group
- GNAI3 group => IL12A/IL12B (indirect effect)
- ALOX5 is linked to Lipoxin A4 (relation type not given)
- IL10 --- IL10RA/101035361 [IL10RB]
- IL10RA/101035361 [IL10RB] --- JAK1/TYK2
- JAK1/TYK2 -> STAT3 (phosphorylation)
- STAT3 =| IL12A/IL12B (indirect effect)

Genes:
- ALOX5 (101031793): arachidonate 5-lipoxygenase [K00461; EC 1.13.11.34]
- BAD (101049631): bcl2-associated agonist of cell death [K02158]
- BCL2 (101051366): apoptosis regulator Bcl-2 [K02161]
- CASP3 (101029697): caspase-3 isoform X1 [K02187; EC 3.4.22.56]
- NFKB1 (101035787): nuclear factor NF-kappa-B p105 subunit isoform X1 [K02580]
- NFKBIB (104650103): NF-kappa-B inhibitor beta [K02581]
- TNF (101031357): tumor necrosis factor isoform X2 [K03156]
- TNFRSF1A (104649955): tumor necrosis factor receptor superfamily member 1A isoform X1 [K03158]
- CD40 (101037196): tumor necrosis factor receptor superfamily member 5 isoform X1 [K03160]
- CD40LG (101051030): CD40 ligand [K03161]
- TRAF6 (101033308): TNF receptor-associated factor 6 isoform X1 [K03175; EC 2.3.2.27]
- HSPA8 (101032912): heat shock cognate 71 kDa protein [K03283]
- HSPA1A (101049152): heat shock 70 kDa protein 1A/1B [K03283]
- HSPA1L (101049467): heat shock 70 kDa protein 1-like [K03283]
- HSPA6 (101050736): heat shock 70 kDa protein 6 [K03283]
- CCR5 (101029550): C-C chemokine receptor type 5 [K04180]
- MAPK3 (101038546): mitogen-activated protein kinase 3 [K04371; EC 2.7.11.24]
- MAPK1 (101043202): mitogen-activated protein kinase 1 [K04371; EC 2.7.11.24]
- CASP8 (101053601): caspase-8 isoform X1 [K04398; EC 3.4.22.61]
- CASP9 (101051525): caspase-9 isoform X1 [K04399; EC 3.4.22.62]
- TAB1 (101041553): TGF-beta-activated kinase 1 and MAP3K7-binding protein 1 isoform X3 [K04403]
- TAB2 (101040230): TGF-beta-activated kinase 1 and MAP3K7-binding protein 2 [K04404]
- MAP3K7 (101045636): mitogen-activated protein kinase kinase kinase 7 isoform X1 [K04427; EC 2.7.11.25]
- MAP2K3 (101034633): dual specificity mitogen-activated protein kinase kinase 3 isoform X2 [K04432; EC 2.7.12.2]
- MAP2K6 (101030219): dual specificity mitogen-activated protein kinase kinase 6 isoform X1 [K04433; EC 2.7.12.2]
- MAPK9 (101027742): mitogen-activated protein kinase 9 isoform X4 [K04440; EC 2.7.11.24]
- MAPK8 (101039160): mitogen-activated protein kinase 8 isoform X1 [K04440; EC 2.7.11.24]
- MAPK10 (101048066): mitogen-activated protein kinase 10 isoform X1 [K04440; EC 2.7.11.24]
- MAPK14 (101037444): mitogen-activated protein kinase 14 isoform X1 [K04441; EC 2.7.11.24]
- MAPK12 (101040899): mitogen-activated protein kinase 12 isoform X1 [K04441; EC 2.7.11.24]
- MAPK13 (101044137): mitogen-activated protein kinase 13 [K04441; EC 2.7.11.24]
- MAPK11 (101052690): mitogen-activated protein kinase 11 [K04441; EC 2.7.11.24]
- AKT1 (101034861): RAC-alpha serine/threonine-protein kinase [K04456; EC 2.7.11.1]
- AKT2 (101040766): RAC-beta serine/threonine-protein kinase isoform X1 [K04456; EC 2.7.11.1]
- AKT3 (101045714): RAC-gamma serine/threonine-protein kinase isoform X1 [K04456; EC 2.7.11.1]
- CHUK (101044006): inhibitor of nuclear factor kappa-B kinase subunit alpha [K04467; EC 2.7.11.10]
- GNAO1 (101049046): guanine nucleotide-binding protein G(o) subunit alpha isoform X1 [K04534]
- BCL2L1 (101039294): bcl-2-like protein 1 isoform X1 [K04570]
- GNAI3 (101032105): guanine nucleotide-binding protein G(k) subunit alpha [K04630]
- GNAI2 (101041681): guanine nucleotide-binding protein G(i) subunit alpha-2 isoform X1 [K04630]
- GNAI1 (101042629): guanine nucleotide-binding protein G(i) subunit alpha-1 [K04630]
- IFNG (101033464): interferon gamma [K04687]
- STAT3 (101049662): signal transducer and activator of transcription 3 [K04692]
- SOCS1 (101050866): suppressor of cytokine signaling 1 [K04694]
- XIAP (101031174): E3 ubiquitin-protein ligase XIAP [K04725; EC 2.3.2.27]
- MYD88 (101052794): myeloid differentiation primary response protein MyD88 [K04729]
- IRAK1 (101052342): interleukin-1 receptor-associated kinase 1 [K04730; EC 2.7.11.1]
- IRAK4 (101029005): interleukin-1 receptor-associated kinase 4 isoform X1 [K04733; EC 2.7.11.1]
- NFKBIA (101048714): NF-kappa-B inhibitor alpha [K04734]
- RELA (101035406): transcription factor p65 [K04735]
- IFNGR1 (101054160): interferon gamma receptor 1 isoform X1 [K05132]
- IFNGR2 (101050965): interferon gamma receptor 2 [K05133]
- IL10RA (101032801): interleukin-10 receptor subunit alpha [K05134]
- 101035361: interleukin-10 receptor subunit beta isoform X4 [K05135]
- LY96 (101051784): lymphocyte antigen 96 [K05400]
- IL12A (101044358): interleukin-12 subunit alpha [K05406]
- IL12B (101049311): interleukin-12 subunit beta [K05425]
- IL10 (101052580): interleukin-10 [K05443]
- LAMC1 (101037029): laminin subunit gamma-1 [K05635]
- LAMB1 (101045731): laminin subunit beta-1 [K05636]
- LAMA2 (101032961): laminin subunit alpha-2 isoform X1 [K05637]
- LAMA1 (101041079): laminin subunit alpha-1 [K05637]
- ITGB1 (101040620): integrin beta-1 isoform X1 [K05719]
- LAMA3 (101042136): laminin subunit alpha-3 isoform X1 [K06240]
- LAMA5 (101046958): laminin subunit alpha-5 [K06240]
- 104650868: laminin subunit alpha-3-like [K06240]
- LAMA4 (101054093): laminin subunit alpha-4 [K06241]
- LAMB2 (101027384): laminin subunit beta-2 [K06243]
- LAMB3 (101041547): laminin subunit beta-3 [K06244]
- LAMB4 (101050272): laminin subunit beta-4 [K06245]
- LAMC2 (101035864): laminin subunit gamma-2 [K06246]
- LAMC3 (101054103): laminin subunit gamma-3 [K06247]
- PDPK1 (101032521): 3-phosphoinositide-dependent protein kinase 1 [K06276; EC 2.7.11.1]
- ITGA6 (101045102): integrin alpha-6 isoform X2 [K06485]
- 101034208: HLA class II histocompatibility antigen, DRB1-9 beta chain-like [K06752]
- 101034517: HLA class II histocompatibility antigen, DRB1-4 beta chain-like isoform X1 [K06752]
- 101038711: HLA class II histocompatibility antigen, DM beta chain isoform X1 [K06752]
- 101039220: HLA class II histocompatibility antigen, DP beta 1 chain [K06752]
- 101039757: HLA class II histocompatibility antigen, DO alpha chain [K06752]
- 101040088: HLA class II histocompatibility antigen, DP alpha 1 chain isoform X1 [K06752]
- 101041326: HLA class II histocompatibility antigen, DRB1-4 beta chain-like [K06752]
- 101041640: mamu class II histocompatibility antigen, DR alpha chain [K06752]
- 101052651: HLA class II histocompatibility antigen, DQ beta 2 chain-like [K06752]
- 101052879: HLA class II histocompatibility antigen, DRB1-4 beta chain-like [K06752]
- 101052977: H-2 class II histocompatibility antigen, E-S beta chain-like [K06752]
- 101053201: HLA class II histocompatibility antigen, DQ beta 1 chain isoform X4 [K06752]
- 101053828: HLA class II histocompatibility antigen, DQ beta 1 chain-like isoform X2 [K06752]
- 101054155: HLA class II histocompatibility antigen, DQ alpha 1 chain-like [K06752]
- 101054478: HLA class II histocompatibility antigen, DQ alpha 2 chain isoform X1 [K06752]
- 104650606: HLA class II histocompatibility antigen, DM alpha chain [K06752]
- IKBKB (101052971): inhibitor of nuclear factor kappa-B kinase subunit beta [K07209; EC 2.7.11.10]
- IKBKG (101043425): NF-kappa-B essential modulator isoform X1 [K07210]
- CIITA (101049282): MHC class II transactivator isoform X1 [K08060; EC 2.7.11.1]
- 101033270: cytochrome c [K08738]
- 101034412: cytochrome c [K08738]
- PPIF (101032370): peptidyl-prolyl cis-trans isomerase F, mitochondrial [K09565; EC 5.2.1.8]
- TLR2 (101045472): toll-like receptor 2 [K10159]
- TLR4 (101043935): toll-like receptor 4 isoform X1 [K10160]
- JAK1 (101031615): tyrosine-protein kinase JAK1 [K11217; EC 2.7.10.2]
- TYK2 (101028662): non-receptor tyrosine-protein kinase TYK2 [K11219; EC 2.7.10.2]
- STAT1 (101030811): signal transducer and activator of transcription 1-alpha/beta [K11220]
- LDLR (101052112): low-density lipoprotein receptor [K12473]
- NOS2 (101041016): nitric oxide synthase, inducible isoform X1 [K13241; EC 1.14.13.39]
- TGFB1 (101047980): transforming growth factor beta-1 isoform X2 [K13375]
- TGFB2 (101044624): transforming growth factor beta-2 isoform X2 [K13376]
- TGFB3 (101048819): transforming growth factor beta-3 isoform X1 [K13377]
- BIRC2 (101027816): baculoviral IAP repeat-containing protein 2 isoform X1 [K16060]
- BIRC3 (101043827): baculoviral IAP repeat-containing protein 3 [K16060]
- BIRC7 (101028078): baculoviral IAP repeat-containing protein 7 isoform X1 [K16061]
- PIK3CG (101028650): phosphatidylinositol 4,5-bisphosphate 3-kinase catalytic subunit gamma isoform [K21289; EC 2.7.1.153]
- PIK3R5 (101031169): phosphoinositide 3-kinase regulatory subunit 5 isoform X1 [K21290]
- PIK3R6 (101033790): phosphoinositide 3-kinase regulatory subunit 6 [K21290]
